# DNA damage response > DNA damage sensing and signalling > DNA damage checkpoint activation > ATR-ATRIP DNA damage sensor complex > kinase co-activator component ATRIP

Organism: Trochodendron aralioides
Source: MapMan bin assignment (PLAZA 5.0)

Genes assigned to this bin (1):
- TAR629G0094

Identifier: 14.1.3.1.2
Parent bin: DNA damage response > DNA damage sensing and signalling > DNA damage checkpoint activation > ATR-ATRIP DNA damage sensor complex
